Organism: Bradyrhizobium rifense. Proteins placed by automatic annotation (unreviewed entries).

Sub-pathway: L-ornithine and urea from L-arginine
Step 1 of 1: arginase (EC 3.5.3.1). Genes: rocF (FXB40_34465, A0A5D3K4H2)
  L-arginine + H2O = urea + L-ornithine [RHEA:20569]

Pathway: urea cycle (nitrogen metabolism) in Bradyrhizobium rifense.
